9785 (GEMsforTrophicLevels): Terpenoid backbone biosynthesis
Organism: Loxodonta africana
16 reactions and 13 genes.

1. HMR_6901, EC 2.5.1.91
   farnesyl-PP + 7 isopentenyl-pPP → all-trans-decaprenyl-diphosphate + 7 PPi  (cytosol)
   Genes: PDSS2 or PDSS1

2. HMR_6903, EC 2.5.1.39
   4-hydroxybenzoate + all-trans-decaprenyl-diphosphate → 3-decaprenyl-4-hydroxybenzoate + PPi  (mitochondria)
   Genes: COQ2

3. HMR_6904, EC 1.14.13.-
   3-decaprenyl-4-hydroxybenzoate + H+ + NADPH + O2 → 3,4-dihydroxy-5-all-trans-decaprenylbenzoate + H2O + NADP+  (mitochondria)
   Genes: COQ6

4. HMR_6905, EC 2.1.1.114
   3,4-dihydroxy-5-all-trans-decaprenylbenzoate + SAM → 3-methoxy-4-hydroxy-5-all-trans-decaprenylbenzoate + H+ + SAH  (mitochondria)
   Genes: COQ3

5. HMR_6906, EC 4.1.1.-
   3-methoxy-4-hydroxy-5-all-trans-decaprenylbenzoate + H+ → 2-methoxy-6-(all-trans-decaprenyl)phenol + CO2  (mitochondria)

6. HMR 6907, EC 1.14.13.-
   2-methoxy-6-(all-trans-decaprenyl)phenol + H+ + NADPH + O2 → 2-methoxy-6-all trans-decaprenyl-2-methoxy-1,4-benzoquinol + H2O + NADP+  (mitochondria)
   Genes: COQ6

7. 2-Methoxy-6-Polyprenyl-1, 4-Benzoquinol Methylase, EC 2.1.1.201
   2-methoxy-6-all trans-decaprenyl-2-methoxy-1,4-benzoquinol + SAM → 6-methoxy-3-methyl-2-all-trans-decaprenyl-1,4-benzoquinol + H+ + SAH  (mitochondria)
   Genes: COQ5

8. HMR 6909, EC 1.14.-.-
   6-methoxy-3-methyl-2-all-trans-decaprenyl-1,4-benzoquinol + H+ + NADPH + O2 → 3-demethylubiquinol-10 + H2O + NADP+  (mitochondria)
   Genes: COQ7

9. 3-Demethylubiquinol 3-O-Methyltransferase, EC 2.1.1.64
   3-demethylubiquinol-10 + SAM → H+ + SAH + ubiquinol  (mitochondria)
   Genes: COQ3

10. HMR_7170, EC 1.8.3.5, 1.8.3.6
   farnesylcysteine + H2O + O2 → 2-trans,6-trans-farnesal + cysteine + H2O2  (cytosol)
   Genes: PCYOX1

11. HMR_7165
   [protein] + cysteine → [protein]-L-cysteine + H2O  (cytosol)

12. HMR_7166, EC 2.5.1.58
   [protein]-L-cysteine + farnesyl-PP → PPi + S-farnesyl-protein  (cytosol)
   Genes: (FNTA and FNTB) or FNTB

13. HMR_7167, EC 3.4.22.-
   H2O + S-farnesyl-protein → [protein C terminal]-S-farnesyl-L-cysteine + protein N terminal  (cytosol)
   Genes: ZMPSTE24

14. HMR_7168, EC 2.1.1.100
   [protein C terminal]-S-farnesyl-L-cysteine + SAM → [protein C terminal]-S-farnesyl-L-cysteine-methyl ester + SAH  (cytosol)
   Genes: ICMT

15. HMR_7169
   [protein C terminal]-S-farnesyl-L-cysteine-methyl ester + H2O → protein C terminal + S-[(2E,6E)-farnesyl]-L-cysteine methyl ester  (cytosol)

16. HMR_9722, EC 1.6.5.2
   H+ + NADH + phylloquinone → NAD+ + phylloquinol  (cytosol)
   Genes: NQO1